Ribosome 50S subunit in Candidatus Paceibacterota bacterium

Genome GCA_030583745.1 (Other_Bacteria); 29 of 33 orthologous groups present.

- RplB, Ribosomal protein L2 (COG0090): QY304_03255 (WKZ26384.1, 281 aa)
- RplC, Ribosomal protein L3 (COG0087): QY304_03240 (WKZ26381.1, 208 aa)
- RplD, Ribosomal protein L4 (COG0088): QY304_03245 (WKZ26382.1, 219 aa)
- RplE, Ribosomal protein L5 (COG0094): QY304_03300 (WKZ26392.1, 177 aa)
- RplF, Ribosomal protein L6P/L9E (COG0097): QY304_03325 (WKZ26397.1, 177 aa)
- RplI, Ribosomal protein L9 (COG0359): QY304_01505 (WKZ26760.1, 150 aa)
- RplJ, Ribosomal protein L10 (COG0244): QY304_02320 (WKZ26212.1, 163 aa)
- RplK, Ribosomal protein L11 (COG0080): QY304_02505 (WKZ26247.1, 140 aa)
- RplL, Ribosomal protein L7/L12 (COG0222): QY304_02315 (WKZ26211.1, 142 aa)
- RplM, Ribosomal protein L13 (COG0102): QY304_01390 (WKZ26737.1, 116 aa)
- RplN, Ribosomal protein L14 (COG0093): QY304_03290 (WKZ26390.1, 123 aa)
- RplO, Ribosomal protein L15 (COG0200): QY304_03340 (WKZ26400.1, 142 aa)
- RplP, Ribosomal protein L16/L10AE (COG0197): QY304_03275 (WKZ26387.1, 139 aa)
- RplQ, Ribosomal protein L17 (COG0203): QY304_01385 (WKZ26736.1, 115 aa)
- RplR, Ribosomal protein L18 (COG0256): QY304_03330 (WKZ26398.1, 112 aa)
- RplS, Ribosomal protein L19 (COG0335): QY304_02585 (WKZ26260.1, 165 aa)
- RplT, Ribosomal protein L20 (COG0292): QY304_03370 (WKZ26406.1, 114 aa)
- RplU, Ribosomal protein L21 (COG0261): QY304_00710 (WKZ26609.1, 124 aa)
- RplW, Ribosomal protein L23 (COG0089): QY304_03250 (WKZ26383.1, 138 aa)
- RplX, Ribosomal protein L24 (COG0198): QY304_03295 (WKZ26391.1, 102 aa)
- RplY, Ribosomal protein L25 (general stress protein Ctc) (COG1825): QY304_00180 (WKZ26510.1, 221 aa)
- RpmA, Ribosomal protein L27 (COG0211): QY304_01500 (WKZ26759.1, 91 aa)
- RpmB, Ribosomal protein L28 (COG0227): QY304_03205 (WKZ26374.1, 80 aa)
- RpmC, Ribosomal protein L29 (COG0255): QY304_03280 (WKZ26388.1, 62 aa)
- RpmE, Ribosomal protein L31 (COG0254): QY304_00190 (WKZ26512.1, 93 aa)
- RpmF, Ribosomal protein L32 (COG0333): QY304_00280 (WKZ26529.1, 82 aa)
- RpmG, Ribosomal protein L33 (COG0267): QY304_01610 (WKZ26779.1, 52 aa)
- RpmH, Ribosomal protein L34 (COG0230): QY304_02810 (WKZ26299.1, 44 aa)
- RpmJ, Ribosomal protein L36 (COG0257): QY304_01360 (WKZ26732.1, 38 aa)
Not found in this genome: RplA (COG0081), RplV (COG0091), RpmD (COG1841), RpmI (COG0291)
